Organism: Caenorhabditis elegans

Inferred computationally, by protein orthology, from the curated human pathway; names of forms and residue numbers follow that pathway's proteins.

Steps (the source gives no order):

Step 1. CaMKK autophosphorylates in the cytosol
Reaction: ATP + CaMKK:CALM1:4xCa2+ => ADP + p-CaMKK:CALM1:4xCa2+
Takes place in: cytosol
Catalyst: CaMKK:CALM1:4xCa2+, calcium/calmodulin-dependent protein kinase activity (EC 2.7.11.17)
Where:
  CaMKK:CALM1:4xCa2+ = complex of CAMKK2 (ckk-1), CALM1:4xCa2+
  CALM1:4xCa2+ = complex of Homologues of CALM1, 4 Ca2+
  Homologues of CALM1 = any of cal-4, cal-2, pat-10, CALM1 (T09B4.4), CALM1 (cal-1), CALM1 (tnc-2), CALM1 (B0563.7), cal-3
  p-CaMKK:CALM1:4xCa2+ = complex of p-CAMKK2 (ckk-1), CALM1:4xCa2+
  p-CAMKK2 (ckk-1): with phosphorylated residue
PMID: 26395653, 9058207, 12807427, 15591024, 10651863, 21859090, 11223463, 21669867, 8929978

Step 2. CAMK1 binds calmodulin
Reaction: CAMK1 (cmk-1) + CALM1:4xCa2+ => CAMK1:CALM1:4xCa2+
Takes place in: cytosol
Where:
  CAMK1:CALM1:4xCa2+ = complex of CAMK1 (cmk-1), CALM1:4xCa2+
PMID: 7641687

Genes (10): B0563.7, T09B4.4, cal-1, cal-2, cal-3, cal-4, ckk-1, cmk-1, pat-10, tnc-2

These steps make up the pathway: Activation of RAC1 downstream of NMDARs
Reactome R-CEL-9619229; GO: chemical synaptic transmission (GO:0007268)

Parent pathway: Post NMDA receptor activation events

PMID: 18184567